# Sulfur relay system - Oryx dammah (scimitar-horned oryx)
KEGG pathway oda04122
Organism: Oryx dammah (scimitar-horned oryx) (Eukaryotes > Animals > Mammals > Artiodactyla)
Derived from the reference map by orthology, which does not show that the pathway is active here.
Class: Genetic Information Processing > Folding, sorting and degradation

Interactions and regulation (reference wiring, genes placed by orthology):
  NFS1 activates 120858564 [TST]/120858565 [TST]/120861189 [TST].
  120858564 [TST]/120858565 [TST]/120861189 [TST] activates MOCS3.
  CTU1/120872005 [CTU1] activates CTU2.
  NFS1 activates MOCS3.
  URM1 activates MOCS3.
  MOCS2/120883174 [MOCS2B] binds MOCS3.

Genes:
  120858564: thiosulfate sulfurtransferase [K01011; EC 2.8.1.1, 2.8.1.2]
  120858565: 3-mercaptopyruvate sulfurtransferase isoform X1 [K01011; EC 2.8.1.1, 2.8.1.2]
  120861189: 3-mercaptopyruvate sulfurtransferase isoform X1 [K01011; EC 2.8.1.1, 2.8.1.2]
  MOCS2 (120879298): molybdopterin synthase catalytic subunit [K03635; EC 2.8.1.12]
  120883174: molybdopterin synthase catalytic subunit [K03635; EC 2.8.1.12]
  NFS1 (120868662): cysteine desulfurase [K04487; EC 2.8.1.7]
  MOCS3 (120869083): adenylyltransferase and sulfurtransferase [K11996; EC 2.7.7.80, 2.8.1.11]
  URM1 (120852050): ubiquitin related modifier 1 [K12161]
  CTU1 (120872004): cytoplasmic tRNA 2-thiolation protein 1 [K14168; EC 2.7.7.-]
  120872005: cytoplasmic tRNA 2-thiolation protein 1 [K14168; EC 2.7.7.-]
  CTU2 (120872951): cytoplasmic tRNA 2-thiolation protein 2 [K14169]
